One subsystem of Gut microbiome atlas model msp_1437, a genome-scale metabolic model of unclassified Lachnoclostridium (metagenomic species pangenome msp_1437): 25 reactions.
The model file names no subsystems; reactions are grouped by the subsystem or pathway that their identifiers have in BiGG, VMH, KEGG or MetaCyc, so a group may be only a fragment of its pathway.

reaction | equation | compartment | EC | gene rule | PMID
5-Aminolevulinate hydro-lyase(adding 5-aminolevulinate and | 2 5-Aminolevulinate => 2 H2O + H+ + Porphobilinogen | cytosol | 4.2.1.24 | - | -
Porphobilinogen ammonia-lyase (polymerizing) | H2O + 4 Porphobilinogen => 4 NH3 + Hydroxymethylbilane | cytosol | 2.5.1.61, 4.3.1.8 | - | -
Hydroxymethylbilane hydro-lyase(cyclizing) | Hydroxymethylbilane <=> H2O + UroporphyrinogenIII | cytosol | 4.2.1.75 | - | -
S-Adenosyl-L-methionine:uroporphyrin-III C-methyltransferase | 2 S-Adenosyl-L-methionine + UroporphyrinogenIII <=> 2 S-Adenosyl-homocysteine + 2 H+ + Precorrin 2 | cytosol | 2.1.1.107 | - | -
S-Adenosyl-L-methionine:1-precorrin-6Y C5,15-methyltransferase | 2 S-Adenosyl-L-methionine + Precorrin 6B <=> CO2 + 2 S-Adenosyl-homocysteine + 2 H+ + Precorrin 8 | cytosol | 2.1.1.132 | - | -
rxn07588 | S-Adenosyl-homocysteine + H+ + Cobalt-precorrin 7 => S-Adenosyl-L-methionine + Cobalt-precorrin 6B | cytosol | 2.1.1.-, 2.1.1.132 | - | -
coproporphyrinogen-III:S-adenosyl-L-methionine | 2 S-Adenosyl-L-methionine + CoproporphyrinogenIII <=> 2 CO2 + 2 L-Methionine + ProtoporphyrinogenIX + 2 5'-Deoxyadenosine | cytosol | 1.3.99.22 | - | -
precorrin-6A reductase | NADPH + H+ + Cobalt-precorrin 6 <=> NADP + Cobalt-precorrin 6B | cytosol | 1.3.1.54 | - | -
rxn07589 | CO2 + S-Adenosyl-homocysteine + Cobalt-precorrin 8 => S-Adenosyl-L-methionine + Cobalt-precorrin 7 | cytosol | 2.1.1.196 | - | -
Precorrin 8X 11,12-methylmutase | H+ + Precorrin 8 <=> Hydrogenobyrinate | cytosol | 5.4.1.2 | - | -
rxn06887 | 2 H2O + 2 ATP + 2 L-Glutamine + Hydrogenobyrinate <=> 2 ADP + 2 Phosphate + 2 L-Glutamate + 2 H+ + Hydrogenobyrinate diamide | cytosol | 6.3.5.9 | - | -
adenosylcobyric acid synthase (glutamine-hydrolysing) | 4 H2O + 4 ATP + 4 L-Glutamine + Adenosyl cobyrinate diamide <=> 4 ADP + 4 Phosphate + 4 L-Glutamate + 4 H+ + Adenosylcobyric acid | cytosol | 6.3.5.10 | - | -
L-Glutamate:tRNA(Glu) ligase (AMP-forming) | ATP + L-Glutamate + H+ + tRNA-Glu => PPi + AMP + L-Glutamyl-tRNA-Glu | cytosol | 6.1.1.17, 6.1.1.24 | - | -
L-glutamate-semialdehyde: NADP+ | NADPH + H+ + L-Glutamyl-tRNA-Glu <=> NADP + L-Glutamate1-semialdehyde + tRNA-Glu | cytosol | 1.2.1.70 | - | -
(S)-4-Amino-5-oxopentanoate 4,5-aminomutase | 5-Aminolevulinate <=> L-Glutamate1-semialdehyde | cytosol | 5.4.3.8 | - | -
rxn06979 | 2 H2O + 2 ATP + 2 L-Glutamine + Cobyrinate <=> 2 ADP + 2 Phosphate + 2 L-Glutamate + 2 H+ + Cob(II)yrinate diamide | cytosol | 6.3.1.- | - | -
adenosylcobyric acid:(R)-1-aminopropan-2-yl phosphate ligase | ATP + (R)-1-Aminopropan-2-yl phosphate + Adenosylcobyric acid <=> ADP + Phosphate + 2 H+ + Adenosyl cobinamide phosphate | cytosol | 6.3.1.10 | - | -
S-Adenosyl-L-methionine:uroporphyrin-III C-methyltransferase | 2 H+ + Siroheme => Sirohydrochlorin + Fe2+ | cytosol | 4.99.1.4 | - | -
S-Adenosyl-L-methionine:uroporphyrin-III C-methyltransferase | NADH + H+ + Sirohydrochlorin => NAD + Precorrin 2 | cytosol | 1.3.1.76, 2.1.1.107 | - | -
Protoporphyrin ferro-lyase | Protoporphyrin + Fe2+ => Heme + 2 H+ | cytosol | 4.99.1.1 | - | -
precorrin-6Y:NADP+ oxidoreductase | NADP + Precorrin 6B <=> NADPH + H+ + Precorrin 6A | cytosol | 1.3.1.54 | - | -
sirohydrochlorin cobalt-lyase | Cobalt-precorrin 2 => 2 H+ + Co2+ + Sirohydrochlorin | cytosol | 4.99.1.3 | - | -
precorrin-8X methylmutase | Cobalt-precorrin 8 <=> Cobyrinate | cytosol | 5.4.1.2 | - | -
L-threonine-O-3-phosphate carboxy-lyase | H+ + L-Threonine phosphate => CO2 + (R)-1-Aminopropan-2-yl phosphate | cytosol | 4.1.1.81 | - | -
adenosylcobyric acid:(R)-1-aminopropan-2-ol ligase (ADP-forming) | ADP + Phosphate + H+ + Adenosyl cobinamide => ATP + 1-Aminopropan-2-ol + Adenosylcobyric acid | cytosol | 6.3.1.10 | - | -

Subsystem: Porphyrin and chlorophyll metabolism